FMN biosynthesis in Prevotella amnii DNF00058

Class: Cofactor biosynthesis. Proteins placed by automatic annotation (unreviewed entries).

Sub-pathway: FMN from riboflavin (ATP route)
Step 1 of 1: riboflavin kinase (EC 2.7.1.26); FAD synthase (EC 2.7.7.2). Genes: HMPREF9302_06235 (A0A096AXA2)
  riboflavin + ATP = FMN + ADP + H(+) [RHEA:14357]
  FMN + ATP + H(+) = FAD + diphosphate [RHEA:17237]
